# Glycolysis / Gluconeogenesis - Paenibacillus rhizovicinus
KEGG pathway prz00010
Organism: Paenibacillus rhizovicinus (Prokaryotes > Bacteria > Bacilli > Paenibacillus)
Derived from the reference map by orthology, which does not show that the pathway is active here.
Class: Metabolism > Carbohydrate metabolism

## Glycolysis (Embden-Meyerhof pathway), glucose => pyruvate (module M00001, complete in this genome)
Step 1: alpha-D-Glucose => alpha-D-Glucose 6-phosphate. ATP + alpha-D-Glucose <=> ADP + alpha-D-Glucose 6-phosphate (R01786, EC 2.7.1.2). Catalysed by glucokinase: GZH47_14765, GZH47_17795, GZH47_23400, GZH47_23835, GZH47_24610.
Step 2: alpha-D-Glucose 6-phosphate <=> D-Fructose 6-phosphate (R13199, EC 5.3.1.9). Catalysed by glucose-6-phosphate isomerase: GZH47_00755, GZH47_22285.
Step 3: D-Fructose 6-phosphate => D-Fructose 1,6-bisphosphate. ATP + D-Fructose 6-phosphate <=> ADP + D-Fructose 1,6-bisphosphate (R00756, EC 2.7.1.11). Catalysed by 6-phosphofructokinase 1: pfkA (GZH47_06845).
Step 4: D-Fructose 1,6-bisphosphate <=> Glycerone phosphate + D-Glyceraldehyde 3-phosphate (R01068, EC 4.1.2.13). Catalysed by fructose-bisphosphate aldolase, class II: GZH47_15040, GZH47_24635.
Step 5: Glycerone phosphate <=> D-Glyceraldehyde 3-phosphate. D-Glyceraldehyde 3-phosphate <=> Glycerone phosphate (R01015, EC 5.3.1.1). Catalysed by triosephosphate isomerase (TIM): GZH47_14705.
Step 6: D-Glyceraldehyde 3-phosphate <=> 3-Phospho-D-glyceroyl phosphate. D-Glyceraldehyde 3-phosphate + Orthophosphate + NAD+ <=> 3-Phospho-D-glyceroyl phosphate + NADH + H+ (R01061, EC 1.2.1.12). Catalysed by glyceraldehyde 3-phosphate dehydrogenase (phosphorylating): gap (GZH47_14715), GZH47_19540, gap (GZH47_20655).
Step 7: 3-Phospho-D-glyceroyl phosphate <=> 3-Phospho-D-glycerate. ATP + 3-Phospho-D-glycerate <=> ADP + 3-Phospho-D-glyceroyl phosphate (R01512, EC 2.7.2.3). Catalysed by phosphoglycerate kinase: GZH47_14710.
Step 8: 3-Phospho-D-glycerate <=> 2-Phospho-D-glycerate. 2-Phospho-D-glycerate <=> 3-Phospho-D-glycerate (R01518, EC 5.4.2.11, 5.4.2.12). Catalysed by 2,3-bisphosphoglycerate-dependent phosphoglycerate mutase: GZH47_01860, GZH47_12515; 2,3-bisphosphoglycerate-independent phosphoglycerate mutase: GZH47_14700.
Step 9: 2-Phospho-D-glycerate <=> Phosphoenolpyruvate. 2-Phospho-D-glycerate <=> Phosphoenolpyruvate + H2O (R00658, EC 4.2.1.11). Catalysed by enolase 1/2/3: eno (GZH47_14695).
Step 10: Phosphoenolpyruvate => Pyruvate. ATP + Pyruvate <=> ADP + Phosphoenolpyruvate (R00200, EC 2.7.1.40). Catalysed by pyruvate kinase: pyk (GZH47_07035), pyk (GZH47_12415).

## Pyruvate oxidation, pyruvate => acetyl-CoA (module M00307, complete in this genome)
Step 1: Pyruvate + Thiamin diphosphate => 2-(alpha-Hydroxyethyl)thiamine diphosphate. Pyruvate + Thiamin diphosphate <=> 2-(alpha-Hydroxyethyl)thiamine diphosphate + CO2 (R00014, EC 1.2.4.1). Catalysed by pyruvate dehydrogenase E1 component subunit alpha: pdhA (GZH47_29550); pyruvate dehydrogenase E1 component subunit beta: GZH47_29555.
Step 2: 2-(alpha-Hydroxyethyl)thiamine diphosphate + Enzyme N6-(lipoyl)lysine <=> [Dihydrolipoyllysine-residue acetyltransferase] S-acetyldihydrolipoyllysine + Thiamin diphosphate (R03270, EC 1.2.4.1). Catalysed by pyruvate dehydrogenase E1 component subunit alpha: pdhA; pyruvate dehydrogenase E1 component subunit beta: GZH47_29555.
Step 3: [Dihydrolipoyllysine-residue acetyltransferase] S-acetyldihydrolipoyllysine <=> Acetyl-CoA + Enzyme N6-(dihydrolipoyl)lysine. Acetyl-CoA + Enzyme N6-(dihydrolipoyl)lysine <=> CoA + [Dihydrolipoyllysine-residue acetyltransferase] S-acetyldihydrolipoyllysine (R02569, EC 2.3.1.12). Catalysed by pyruvate dehydrogenase E2 component (dihydrolipoyllysine-residue acetyltransferase): GZH47_29560.
* Alternative to steps 1-3: Pyruvate => Acetyl-CoA. Pyruvate + CoA + NAD+ <=> Acetyl-CoA + CO2 + NADH + H+ (R00209, EC 1.2.1.104). Catalysed by pyruvate dehydrogenase E1 component subunit alpha: pdhA; pyruvate dehydrogenase E1 component subunit beta: GZH47_29555; dihydrolipoyl dehydrogenase: lpdA (GZH47_04995), lpdA (GZH47_29565); pyruvate dehydrogenase E2 component (dihydrolipoyllysine-residue acetyltransferase): GZH47_29560. Alternatively: 2 Reduced ferredoxin + Acetyl-CoA + CO2 + 2 H+ <=> 2 Oxidized ferredoxin + Pyruvate + CoA (R01196, EC 1.2.7.1, 1.2.7.11). Catalysed by pyruvate ferredoxin oxidoreductase alpha subunit: GZH47_29660; pyruvate ferredoxin oxidoreductase gamma subunit: GZH47_29655; 2-oxoglutarate/2-oxoacid ferredoxin oxidoreductase subunit alpha: GZH47_03520; 2-oxoglutarate/2-oxoacid ferredoxin oxidoreductase subunit beta: GZH47_03515.
Step 4: Enzyme N6-(dihydrolipoyl)lysine <=> Enzyme N6-(lipoyl)lysine. Enzyme N6-(dihydrolipoyl)lysine + NAD+ <=> Enzyme N6-(lipoyl)lysine + NADH + H+ (R07618, EC 1.8.1.4). Catalysed by dihydrolipoyl dehydrogenase: lpdA.

## Further reactions
* D-Fructose 1,6-bisphosphate => D-Fructose 6-phosphate. D-Fructose 1,6-bisphosphate + H2O <=> D-Fructose 6-phosphate + Orthophosphate (R00762, EC 3.1.3.11). Catalysed by fructose-1,6-bisphosphatase III: GZH47_00760.
* alpha-D-Glucose <=> beta-D-Glucose (R01602, EC 5.1.3.3). Catalysed by aldose 1-epimerase: GZH47_24985, GZH47_25905.
* beta-D-Glucose => beta-D-Glucose 6-phosphate. ATP + beta-D-Glucose <=> ADP + beta-D-Glucose 6-phosphate (R01600, EC 2.7.1.2). Catalysed by glucokinase: GZH47_14765, GZH47_17795, GZH47_23400, GZH47_23835, GZH47_24610.
* alpha-D-Glucose 6-phosphate <=> beta-D-Glucose 6-phosphate (R02739, EC 5.3.1.9). Catalysed by glucose-6-phosphate isomerase: GZH47_00755, GZH47_22285.
* alpha-D-Glucose 6-phosphate <=> beta-D-Fructose 6-phosphate (R02740, EC 5.3.1.9). Catalysed by glucose-6-phosphate isomerase: GZH47_00755, GZH47_22285.
* Pyruvate <=> Phosphoenolpyruvate. ATP + Pyruvate + H2O <=> AMP + Phosphoenolpyruvate + Orthophosphate (R00199, EC 2.7.9.2). Catalysed by pyruvate, water dikinase: GZH47_19575.
* Acetate => Acetyl-CoA. ATP + Acetate + CoA <=> AMP + Diphosphate + Acetyl-CoA (R00235, EC 6.2.1.1). Catalysed by acetyl-CoA synthetase: acsA (GZH47_28605), GZH47_31215.
* Acetaldehyde <=> Acetate. Acetaldehyde + NAD+ + H2O <=> Acetate + NADH + H+ (R00710, EC 1.2.1.3). Catalysed by aldehyde dehydrogenase (NAD+): GZH47_23890.
* Ethanol <=> Acetaldehyde. Ethanol + NADP+ <=> Acetaldehyde + NADPH + H+ (R00746, EC 1.1.1.2). Catalysed by alcohol dehydrogenase (NADP+): GZH47_31295, GZH47_32475.
* Ethanol <=> Acetaldehyde. Ethanol + NAD+ <=> Acetaldehyde + NADH + H+ (R00754, EC 1.1.1.1). Catalysed by S-(hydroxymethyl)glutathione dehydrogenase / alcohol dehydrogenase: GZH47_00105.
* D-Glucose 1-phosphate <=> alpha-D-Glucose 6-phosphate (R00959, EC 5.4.2.2). Catalysed by phosphoglucomutase: GZH47_18305.
* D-Glucose => alpha-D-Glucose 6-phosphate. Protein N(pi)-phospho-L-histidine + D-Glucose <=> Protein histidine + alpha-D-Glucose 6-phosphate (R02738, EC 2.7.1.199). Catalysed by glucose PTS system EIICBA or EIICB component: GZH47_28555.

## Modules complete in this genome
* Glycolysis, core module involving three-carbon compounds (M00002)
* Glycolysis (Embden-Meyerhof pathway), glucose => pyruvate (M00001)
* Pyruvate oxidation, pyruvate => acetyl-CoA (M00307)
